Pentose phosphate pathway - Homalodisca vitripennis (glassy-winged sharpshooter)
KEGG pathway hvi00030
Organism: Homalodisca vitripennis (glassy-winged sharpshooter) (Eukaryotes > Animals > Insects > other Insecta)
Projected from a reference pathway through KEGG orthologs, so not all of it need apply to this organism.
Class: Metabolism > Carbohydrate metabolism

The pentose phosphate pathway is a process of glucose turnover that produces NADPH as reducing equivalents and pentoses as essential parts of nucleotides. There are two different phases in the pathway. One is irreversible oxidative phase in which glucose-6P is converted to ribulose-5P by oxidative decarboxylation, and NADPH is generated. The other is reversible non-oxidative phase in which phosphorylated sugars are interconverted to generate xylulose-5P, ribulose-5P, and ribose-5P. Phosphoribosyl pyrophosphate (PRPP) formed from ribose-5P is an activated compound used in the biosynthesis of histidine and purine/pyrimidine nucleotides. This pathway map also shows the Entner-Doudoroff pathway where 6-P-gluconate is dehydrated and then cleaved into pyruvate and glyceraldehyde-3P.

Pentose phosphate pathway (Pentose phosphate cycle) (module M00004, complete in this genome)
1) beta-D-Glucose 6-phosphate => D-Glucono-1,5-lactone 6-phosphate. beta-D-Glucose 6-phosphate + NADP+ <=> D-Glucono-1,5-lactone 6-phosphate + NADPH + H+ (R02736, EC 1.1.1.363, 1.1.1.49). Catalysed by glucose-6-phosphate 1-dehydrogenase: Zw (124368871). Alternatively: beta-D-Glucose 6-phosphate + NAD+ <=> D-Glucono-1,5-lactone 6-phosphate + NADH + H+ (R10907, EC 1.1.1.363). Catalysed by glucose-6-phosphate 1-dehydrogenase: Zw.
2) D-Glucono-1,5-lactone 6-phosphate => 6-Phospho-D-gluconate. D-Glucono-1,5-lactone 6-phosphate + H2O <=> 6-Phospho-D-gluconate (R02035, EC 3.1.1.31). Catalysed by 6-phosphogluconolactonase: 124364481.
3) 6-Phospho-D-gluconate => D-Ribulose 5-phosphate. 6-Phospho-D-gluconate + NADP+ <=> D-Ribulose 5-phosphate + CO2 + NADPH + H+ (R01528, EC 1.1.1.44). Catalysed by 6-phosphogluconate dehydrogenase: Pgd (124359513). Alternatively: 6-Phospho-D-gluconate + NAD+ <=> D-Ribulose 5-phosphate + CO2 + NADH + H+ (R10221, EC 1.1.1.343). Catalysed by 6-phosphogluconate dehydrogenase: Pgd.
4) D-Ribulose 5-phosphate <=> D-Xylulose 5-phosphate (R01529, EC 5.1.3.1). Catalysed by ribulose-phosphate 3-epimerase: Rpe (124368906).
5) From the product of step 3: D-Ribulose 5-phosphate <=> D-Ribose 5-phosphate. D-Ribose 5-phosphate <=> D-Ribulose 5-phosphate (R01056, EC 5.3.1.6). Catalysed by ribose 5-phosphate isomerase A: Rpi (124372869).
6) D-Ribose 5-phosphate + D-Xylulose 5-phosphate <=> Sedoheptulose 7-phosphate + D-Glyceraldehyde 3-phosphate. Sedoheptulose 7-phosphate + D-Glyceraldehyde 3-phosphate <=> D-Ribose 5-phosphate + D-Xylulose 5-phosphate (R01641, EC 2.2.1.1). Catalysed by transketolase: 124369991.
7) Sedoheptulose 7-phosphate + D-Glyceraldehyde 3-phosphate <=> D-Erythrose 4-phosphate + D-Fructose 6-phosphate (R08575, EC 2.2.1.2). Catalysed by transaldolase: Taldo (124357982).
8) D-Erythrose 4-phosphate + D-Xylulose 5-phosphate <=> D-Fructose 6-phosphate + D-Glyceraldehyde 3-phosphate. D-Fructose 6-phosphate + D-Glyceraldehyde 3-phosphate <=> D-Erythrose 4-phosphate + D-Xylulose 5-phosphate (R01067, EC 2.2.1.1). Catalysed by transketolase: 124369991.
9) D-Fructose 6-phosphate <=> alpha-D-Glucose 6-phosphate. alpha-D-Glucose 6-phosphate <=> D-Fructose 6-phosphate (R13199, EC 5.3.1.9). Catalysed by glucose-6-phosphate isomerase: Pgi (124365465).
10) alpha-D-Glucose 6-phosphate <=> beta-D-Glucose 6-phosphate (R02739, EC 5.3.1.9). Catalysed by glucose-6-phosphate isomerase: Pgi.

Further reactions
  D-Fructose 6-phosphate => D-Fructose 1,6-bisphosphate. ATP + D-Fructose 6-phosphate <=> ADP + D-Fructose 1,6-bisphosphate (R00756, EC 2.7.1.11). Catalysed by 6-phosphofructokinase 1: Pfk (124362718).
  D-Fructose 1,6-bisphosphate <=> D-Glyceraldehyde 3-phosphate. D-Fructose 1,6-bisphosphate <=> Glycerone phosphate + D-Glyceraldehyde 3-phosphate (R01068, EC 4.1.2.13). Catalysed by fructose-bisphosphate aldolase, class I: 124367810, Ald1 (124368880).
  D-Ribose 5-phosphate <=> 5-Phospho-alpha-D-ribose 1-diphosphate. ATP + D-Ribose 5-phosphate <=> AMP + 5-Phospho-alpha-D-ribose 1-diphosphate (R01049, EC 2.7.6.1). Catalysed by ribose-phosphate pyrophosphokinase: Prps (124356608).
  D-Fructose 1,6-bisphosphate => D-Fructose 6-phosphate. D-Fructose 1,6-bisphosphate + H2O <=> D-Fructose 6-phosphate + Orthophosphate (R00762, EC 3.1.3.11). Catalysed by fructose-1,6-bisphosphatase I: 124366639, 124366984, 124366986, 124366987.
  alpha-D-Glucose 6-phosphate <=> beta-D-Fructose 6-phosphate (R02740, EC 5.3.1.9). Catalysed by glucose-6-phosphate isomerase: Pgi.
  D-Glycerate => 2-Phospho-D-glycerate. D-Glycerate + ATP <=> 2-Phospho-D-glycerate + ADP (R08572, EC 2.7.1.165). Catalysed by glycerate 2-kinase: 124356845.
  D-Glucose => D-Glucono-1,5-lactone. D-Glucose + Quinone <=> D-Glucono-1,5-lactone + Hydroquinone (R00305, EC 1.1.5.9). Catalysed by glucose 1-dehydrogenase (FAD, quinone): 124361341, 124369460, 124369496, 124369503.
  D-Glucono-1,5-lactone => D-Gluconic acid. D-Glucono-1,5-lactone + H2O <=> D-Gluconic acid (R01519, EC 3.1.1.17). Catalysed by gluconolactonase: 124355409, 124355411, 124359210, 124360563, 124374096.
  D-Ribose <=> D-Ribose 5-phosphate. ATP + D-Ribose <=> ADP + D-Ribose 5-phosphate (R01051, EC 2.7.1.15). Catalysed by ribokinase: 124357364.
  alpha-D-Ribose 1-phosphate <=> D-Ribose 5-phosphate (R01057, EC 5.4.2.2, 5.4.2.7). Catalysed by phosphoglucomutase: Pgm1 (124358380); phosphoglucomutase / phosphopentomutase: Pgm2a (124356591).
  Sedoheptulose => Sedoheptulose 7-phosphate. ATP + Sedoheptulose <=> ADP + Sedoheptulose 7-phosphate (R01844, EC 2.7.1.14). Catalysed by sedoheptulokinase: 124367988.
  2-Deoxy-D-ribose 1-phosphate <=> 2-Deoxy-D-ribose 5-phosphate (R02749, EC 5.4.2.7). Catalysed by phosphoglucomutase / phosphopentomutase: Pgm2a.
  2-Deoxy-D-ribose 5-phosphate <=> D-Glyceraldehyde 3-phosphate. 2-Deoxy-D-ribose 5-phosphate <=> D-Glyceraldehyde 3-phosphate + Acetaldehyde (R01066, EC 4.1.2.4). Catalysed by deoxyribose-phosphate aldolase: 124353910, 124371849.
  Deoxyribose <=> 2-Deoxy-D-ribose 5-phosphate. 2-Deoxy-D-ribose 5-phosphate + ADP <=> Deoxyribose + ATP (R02750, EC 2.7.1.15). Catalysed by ribokinase: 124357364.

Modules complete in this genome
  Pentose phosphate pathway (Pentose phosphate cycle) (M00004)
  PRPP biosynthesis, ribose-5P => PRPP (M00005)
  Pentose phosphate pathway, oxidative phase, glucose-6P => ribulose-5P (M00006)
  Pentose phosphate pathway, non-oxidative phase, fructose-6P => ribose-5P (M00007)
